Pathway: Chloroalkane and chloroalkene degradation - Bartonella clarridgeiae
KEGG pathway bcd00625
Organism: Bartonella clarridgeiae (Prokaryotes > Bacteria > Alphaproteobacteria > Bartonella)
The steps and any description are KEGG's general ones. This genome's genes are matched to them by orthology.
Class: Metabolism > Xenobiotics biodegradation and metabolism

[Reactions]
- Chloroacetaldehyde => Chloroacetic acid. Chloroacetaldehyde + NAD+ + H2O <=> Chloroacetic acid + NADH + H+ (R05286, EC 1.2.1.3). Catalysed by aldehyde dehydrogenase (NAD+): aldA (BARCL_0229).
- trans-3-Chloroallyl aldehyde => trans-3-Chloroacrylic acid. trans-3-Chloroallyl aldehyde + H2O <=> trans-3-Chloroacrylic acid + 2 H+ (R05237, EC 1.2.1.3). Catalysed by aldehyde dehydrogenase (NAD+): aldA.
- cis-3-Chloroallyl aldehyde => cis-3-Chloroacrylic acid. cis-3-Chloroallyl aldehyde + H2O <=> cis-3-Chloroacrylic acid + 2 H+ (R05238, EC 1.2.1.3). Catalysed by aldehyde dehydrogenase (NAD+): aldA.
